Organism: Rattus norvegicus (translated from human by orthology)

Regulation collected from pathway and interaction resources:
1. A0A0G2JSI8 regulates transcription of [this gene product] [HTRIdb; PMID 20610535]
2. Foxp3 regulates transcription of [this gene product] [HTRIdb; PMID 20554955]

Target: A6HQI5
Identifier: A6HQI5